Organism: Solanum melongena
Source: PlantRegMap (part 4 of 4)
Method: promoter scan with the factor's binding motif, no further support

Genes with the motif in their promoter, continued:
Sme2.5_04288.1_g00004.1, Sme2.5_00513.1_g00010.1, Sme2.5_03875.1_g00003.1, Sme2.5_00531.1_g00012.1, Sme2.5_05229.1_g00004.1, Sme2.5_09103.1_g00005.1, Sme2.5_02519.1_g00002.1, Sme2.5_02695.1_g00001.1, Sme2.5_00094.1_g00017.1, Sme2.5_07023.1_g00005.1, Sme2.5_14956.1_g00002.1, Sme2.5_00014.1_g00002.1, Sme2.5_00413.1_g00003.1, Sme2.5_08060.1_g00002.1, Sme2.5_01145.1_g00006.1, Sme2.5_05512.1_g00001.1, Sme2.5_00051.1_g00022.1, Sme2.5_00855.1_g00008.1, Sme2.5_03480.1_g00002.1, Sme2.5_13165.1_g00001.1, Sme2.5_01571.1_g00003.1, Sme2.5_11740.1_g00003.1, Sme2.5_00316.1_g00017.1, Sme2.5_00675.1_g00005.1, Sme2.5_27641.1_g00002.1,
Sme2.5_04187.1_g00005.1, Sme2.5_02284.1_g00014.1, Sme2.5_00435.1_g00006.1, Sme2.5_00439.1_g00012.1, Sme2.5_00428.1_g00013.1, Sme2.5_00293.1_g00007.1, Sme2.5_10391.1_g00008.1, Sme2.5_06404.1_g00007.1, Sme2.5_18272.1_g00001.1, Sme2.5_04959.1_g00004.1, Sme2.5_15076.1_g00001.1, Sme2.5_00710.1_g00007.1, Sme2.5_27733.1_g00001.1, Sme2.5_05572.1_g00002.1, Sme2.5_07463.1_g00003.1, Sme2.5_05703.1_g00004.1, Sme2.5_03476.1_g00005.1, Sme2.5_02113.1_g00003.1, Sme2.5_18239.1_g00001.1, Sme2.5_02192.1_g00004.1, Sme2.5_06256.1_g00005.1, Sme2.5_10359.1_g00001.1, Sme2.5_00245.1_g00019.1, Sme2.5_00468.1_g00022.1, Sme2.5_10525.1_g00003.1,
Sme2.5_30625.1_g00001.1, Sme2.5_15360.1_g00003.1, Sme2.5_00203.1_g00009.1, Sme2.5_03898.1_g00001.1, Sme2.5_00822.1_g00006.1, Sme2.5_01129.1_g00003.1, Sme2.5_03014.1_g00015.1, Sme2.5_04486.1_g00004.1, Sme2.5_04974.1_g00002.1, Sme2.5_06384.1_g00002.1, Sme2.5_16150.1_g00004.1, Sme2.5_02720.1_g00003.1, Sme2.5_02318.1_g00006.1, Sme2.5_01127.1_g00008.1, Sme2.5_00185.1_g00007.1, Sme2.5_07709.1_g00004.1, Sme2.5_02028.1_g00006.1, Sme2.5_04307.1_g00003.1, Sme2.5_01951.1_g00004.1, Sme2.5_02487.1_g00001.1, Sme2.5_05754.1_g00002.1, Sme2.5_05427.1_g00007.1, Sme2.5_17749.1_g00002.1, Sme2.5_00896.1_g00008.1, Sme2.5_11490.1_g00001.1,
Sme2.5_02846.1_g00007.1, Sme2.5_10131.1_g00003.1, Sme2.5_11257.1_g00003.1, Sme2.5_03257.1_g00003.1, Sme2.5_00230.1_g00006.1, Sme2.5_08305.1_g00002.1, Sme2.5_06810.1_g00008.1, Sme2.5_09859.1_g00003.1, Sme2.5_06558.1_g00002.1, Sme2.5_04610.1_g00003.1, Sme2.5_00295.1_g00014.1, Sme2.5_20466.1_g00001.1, Sme2.5_04917.1_g00002.1, Sme2.5_09875.1_g00001.1, Sme2.5_02043.1_g00006.1, Sme2.5_12314.1_g00001.1, Sme2.5_20546.1_g00001.1, Sme2.5_00673.1_g00005.1, Sme2.5_07948.1_g00001.1, Sme2.5_05551.1_g00006.1, Sme2.5_09497.1_g00006.1, Sme2.5_09983.1_g00005.1, Sme2.5_11421.1_g00002.1, Sme2.5_00728.1_g00011.1, Sme2.5_04084.1_g00005.1,
Sme2.5_04458.1_g00004.1, Sme2.5_01306.1_g00016.1, Sme2.5_04532.1_g00003.1, Sme2.5_17092.1_g00002.1, Sme2.5_00987.1_g00013.1, Sme2.5_03321.1_g00009.1, Sme2.5_12441.1_g00001.1, Sme2.5_05262.1_g00006.1, Sme2.5_05038.1_g00004.1, Sme2.5_19109.1_g00001.1, Sme2.5_05948.1_g00008.1, Sme2.5_07597.1_g00001.1, Sme2.5_00944.1_g00010.1, Sme2.5_30861.1_g00001.1, Sme2.5_00961.1_g00002.1, Sme2.5_01517.1_g00008.1, Sme2.5_03996.1_g00006.1, Sme2.5_00255.1_g00015.1, Sme2.5_08957.1_g00002.1, Sme2.5_00394.1_g00013.1, Sme2.5_00108.1_g00007.1, Sme2.5_00074.1_g00020.1, Sme2.5_04269.1_g00001.1, Sme2.5_06992.1_g00001.1, Sme2.5_01957.1_g00001.1,
Sme2.5_03926.1_g00005.1, Sme2.5_00972.1_g00009.1, Sme2.5_04936.1_g00001.1, Sme2.5_04181.1_g00002.1, Sme2.5_08598.1_g00003.1, Sme2.5_00547.1_g00014.1, Sme2.5_00187.1_g00001.1, Sme2.5_01636.1_g00001.1, Sme2.5_02267.1_g00001.1, Sme2.5_01593.1_g00013.1, Sme2.5_18217.1_g00001.1, Sme2.5_03271.1_g00002.1, Sme2.5_10857.1_g00001.1, Sme2.5_10606.1_g00001.1, Sme2.5_03074.1_g00004.1, Sme2.5_00931.1_g00001.1, Sme2.5_07580.1_g00002.1, Sme2.5_06802.1_g00002.1, Sme2.5_07799.1_g00001.1, Sme2.5_07226.1_g00001.1, Sme2.5_01465.1_g00003.1, Sme2.5_01670.1_g00009.1, Sme2.5_04783.1_g00004.1, Sme2.5_00420.1_g00012.1, Sme2.5_06711.1_g00001.1,
Sme2.5_02952.1_g00005.1, Sme2.5_02244.1_g00004.1, Sme2.5_02691.1_g00007.1, Sme2.5_04885.1_g00003.1, Sme2.5_08307.1_g00004.1, Sme2.5_07123.1_g00001.1, Sme2.5_10667.1_g00001.1, Sme2.5_00414.1_g00006.1, Sme2.5_01084.1_g00007.1, Sme2.5_02151.1_g00001.1, Sme2.5_05255.1_g00001.1, Sme2.5_10369.1_g00001.1, Sme2.5_00437.1_g00003.1, Sme2.5_01141.1_g00010.1, Sme2.5_06973.1_g00001.1, Sme2.5_01565.1_g00004.1, Sme2.5_03339.1_g00002.1, Sme2.5_00365.1_g00011.1, Sme2.5_24680.1_g00001.1, Sme2.5_00493.1_g00004.1, Sme2.5_06882.1_g00002.1, Sme2.5_00949.1_g00015.1, Sme2.5_02214.1_g00006.1, Sme2.5_02449.1_g00002.1, Sme2.5_08092.1_g00002.1,
Sme2.5_02198.1_g00008.1, Sme2.5_04612.1_g00003.1, Sme2.5_00104.1_g00007.1, Sme2.5_07719.1_g00001.1, Sme2.5_23444.1_g00001.1, Sme2.5_01759.1_g00006.1, Sme2.5_18338.1_g00004.1, Sme2.5_00355.1_g00008.1, Sme2.5_17471.1_g00001.1, Sme2.5_00319.1_g00011.1, Sme2.5_05598.1_g00002.1, Sme2.5_02432.1_g00005.1, Sme2.5_04048.1_g00004.1, Sme2.5_25319.1_g00001.1, Sme2.5_14205.1_g00001.1, Sme2.5_09777.1_g00001.1, Sme2.5_11030.1_g00002.1, Sme2.5_04124.1_g00003.1, Sme2.5_15516.1_g00002.1, Sme2.5_02006.1_g00011.1, Sme2.5_02700.1_g00005.1, Sme2.5_01524.1_g00004.1, Sme2.5_10020.1_g00002.1, Sme2.5_17519.1_g00001.1, Sme2.5_00034.1_g00020.1,
Sme2.5_00012.1_g00026.1, Sme2.5_11603.1_g00002.1, Sme2.5_01011.1_g00006.1, Sme2.5_06633.1_g00004.1, Sme2.5_12915.1_g00002.1, Sme2.5_05451.1_g00003.1, Sme2.5_08276.1_g00002.1, Sme2.5_20198.1_g00001.1, Sme2.5_00323.1_g00003.1, Sme2.5_01500.1_g00005.1, Sme2.5_00051.1_g00013.1, Sme2.5_12980.1_g00001.1, Sme2.5_05679.1_g00003.1, Sme2.5_10391.1_g00002.1, Sme2.5_02305.1_g00010.1, Sme2.5_08991.1_g00001.1, Sme2.5_06605.1_g00001.1, Sme2.5_02699.1_g00003.1, Sme2.5_00944.1_g00006.1, Sme2.5_03987.1_g00005.1, Sme2.5_11375.1_g00001.1, Sme2.5_00653.1_g00010.1, Sme2.5_04101.1_g00006.1, Sme2.5_01162.1_g00010.1, Sme2.5_01789.1_g00004.1,
Sme2.5_03528.1_g00004.1, Sme2.5_04717.1_g00002.1, Sme2.5_02561.1_g00009.1, Sme2.5_08939.1_g00003.1, Sme2.5_18183.1_g00001.1, Sme2.5_07057.1_g00004.1, Sme2.5_13790.1_g00003.1, Sme2.5_01070.1_g00002.1, Sme2.5_11926.1_g00002.1, Sme2.5_00808.1_g00006.1, Sme2.5_06694.1_g00002.1, Sme2.5_00894.1_g00005.1, Sme2.5_10857.1_g00004.1, Sme2.5_01897.1_g00005.1, Sme2.5_06850.1_g00001.1, Sme2.5_04393.1_g00002.1, Sme2.5_23478.1_g00001.1, Sme2.5_02251.1_g00008.1, Sme2.5_05444.1_g00006.1, Sme2.5_28742.1_g00001.1, Sme2.5_14399.1_g00002.1, Sme2.5_03609.1_g00002.1, Sme2.5_19889.1_g00001.1, Sme2.5_01766.1_g00006.1, Sme2.5_00154.1_g00009.1,
Sme2.5_00468.1_g00017.1, Sme2.5_02722.1_g00003.1, Sme2.5_04891.1_g00001.1, Sme2.5_00139.1_g00013.1, Sme2.5_11768.1_g00001.1, Sme2.5_03083.1_g00004.1, Sme2.5_06245.1_g00001.1, Sme2.5_18213.1_g00001.1, Sme2.5_01369.1_g00009.1, Sme2.5_00921.1_g00014.1, Sme2.5_07955.1_g00002.1, Sme2.5_05659.1_g00003.1, Sme2.5_03267.1_g00004.1, Sme2.5_03163.1_g00002.1, Sme2.5_08840.1_g00004.1, Sme2.5_05104.1_g00001.1, Sme2.5_03381.1_g00003.1, Sme2.5_06433.1_g00007.1, Sme2.5_08000.1_g00003.1, Sme2.5_02445.1_g00007.1, Sme2.5_00188.1_g00026.1, Sme2.5_15318.1_g00001.1, Sme2.5_04654.1_g00003.1, Sme2.5_00589.1_g00008.1, Sme2.5_05444.1_g00007.1,
Sme2.5_07346.1_g00002.1, Sme2.5_10632.1_g00002.1, Sme2.5_14895.1_g00002.1, Sme2.5_01787.1_g00006.1, Sme2.5_05799.1_g00001.1, Sme2.5_04796.1_g00005.1, Sme2.5_04147.1_g00007.1, Sme2.5_26462.1_g00001.1, Sme2.5_04263.1_g00004.1, Sme2.5_00502.1_g00007.1, Sme2.5_26540.1_g00001.1, Sme2.5_02356.1_g00002.1, Sme2.5_01037.1_g00003.1, Sme2.5_00508.1_g00009.1, Sme2.5_01239.1_g00002.1, Sme2.5_02845.1_g00012.1, Sme2.5_23211.1_g00001.1, Sme2.5_18847.1_g00002.1, Sme2.5_27596.1_g00001.1, Sme2.5_05205.1_g00001.1, Sme2.5_02049.1_g00001.1, Sme2.5_02370.1_g00001.1, Sme2.5_09206.1_g00003.1, Sme2.5_14479.1_g00002.1, Sme2.5_03960.1_g00003.1,
Sme2.5_06968.1_g00003.1, Sme2.5_02455.1_g00001.1, Sme2.5_04587.1_g00004.1, Sme2.5_12547.1_g00002.1, Sme2.5_04219.1_g00003.1, Sme2.5_06951.1_g00002.1, Sme2.5_00355.1_g00007.1, Sme2.5_05216.1_g00003.1, Sme2.5_11854.1_g00001.1, Sme2.5_00810.1_g00029.1, Sme2.5_00672.1_g00002.1, Sme2.5_06808.1_g00002.1, Sme2.5_18319.1_g00001.1, Sme2.5_11474.1_g00002.1, Sme2.5_00192.1_g00018.1, Sme2.5_07931.1_g00002.1, Sme2.5_32029.1_g00001.1, Sme2.5_03049.1_g00002.1, Sme2.5_20838.1_g00001.1, Sme2.5_09715.1_g00002.1, Sme2.5_12455.1_g00001.1, Sme2.5_08685.1_g00004.1, Sme2.5_01533.1_g00001.1, Sme2.5_06021.1_g00001.1, Sme2.5_03181.1_g00004.1,
Sme2.5_00576.1_g00006.1, Sme2.5_08487.1_g00001.1, Sme2.5_00460.1_g00007.1, Sme2.5_00074.1_g00022.1, Sme2.5_00513.1_g00004.1, Sme2.5_02334.1_g00001.1, Sme2.5_00415.1_g00005.1, Sme2.5_11626.1_g00001.1, Sme2.5_01895.1_g00003.1, Sme2.5_04438.1_g00004.1, Sme2.5_15076.1_g00002.1, Sme2.5_21103.1_g00001.1, Sme2.5_10654.1_g00002.1, Sme2.5_00725.1_g00001.1, Sme2.5_01895.1_g00006.1, Sme2.5_00771.1_g00005.1, Sme2.5_14605.1_g00001.1, Sme2.5_02058.1_g00005.1, Sme2.5_09719.1_g00002.1, Sme2.5_00888.1_g00006.1, Sme2.5_01220.1_g00002.1, Sme2.5_02029.1_g00008.1, Sme2.5_00010.1_g00035.1, Sme2.5_08153.1_g00004.1, Sme2.5_00602.1_g00007.1,
Sme2.5_03577.1_g00001.1, Sme2.5_13361.1_g00001.1, Sme2.5_01304.1_g00009.1, Sme2.5_00003.1_g00040.1, Sme2.5_11856.1_g00002.1, Sme2.5_06284.1_g00002.1, Sme2.5_06466.1_g00002.1, Sme2.5_20886.1_g00001.1, Sme2.5_04263.1_g00003.1, Sme2.5_05927.1_g00002.1, Sme2.5_10541.1_g00002.1, Sme2.5_13013.1_g00001.1, Sme2.5_20045.1_g00001.1, Sme2.5_01725.1_g00010.1, Sme2.5_00894.1_g00001.1, Sme2.5_03842.1_g00005.1, Sme2.5_01592.1_g00009.1, Sme2.5_25594.1_g00001.1, Sme2.5_07871.1_g00001.1, Sme2.5_00563.1_g00020.1, Sme2.5_01046.1_g00002.1, Sme2.5_01812.1_g00008.1, Sme2.5_00104.1_g00001.1, Sme2.5_17844.1_g00001.1, Sme2.5_04249.1_g00005.1,
Sme2.5_00768.1_g00013.1, Sme2.5_25311.1_g00001.1, Sme2.5_01982.1_g00002.1, Sme2.5_00292.1_g00007.1, Sme2.5_01009.1_g00002.1, Sme2.5_04450.1_g00001.1, Sme2.5_00020.1_g00004.1, Sme2.5_00330.1_g00015.1, Sme2.5_08719.1_g00001.1, Sme2.5_01490.1_g00008.1, Sme2.5_01469.1_g00007.1, Sme2.5_24538.1_g00001.1, Sme2.5_03436.1_g00008.1, Sme2.5_27926.1_g00001.1, Sme2.5_13831.1_g00002.1, Sme2.5_01056.1_g00009.1, Sme2.5_13845.1_g00001.1, Sme2.5_03792.1_g00003.1, Sme2.5_01971.1_g00005.1, Sme2.5_05899.1_g00003.1, Sme2.5_05594.1_g00003.1, Sme2.5_00013.1_g00011.1, Sme2.5_02198.1_g00007.1, Sme2.5_03244.1_g00009.1, Sme2.5_05329.1_g00002.1,
Sme2.5_01555.1_g00002.1, Sme2.5_02124.1_g00001.1, Sme2.5_00237.1_g00012.1, Sme2.5_04622.1_g00003.1, Sme2.5_02346.1_g00003.1, Sme2.5_00641.1_g00003.1, Sme2.5_01123.1_g00004.1, Sme2.5_07242.1_g00001.1, Sme2.5_31496.1_g00001.1, Sme2.5_09575.1_g00002.1, Sme2.5_05272.1_g00002.1, Sme2.5_01055.1_g00003.1, Sme2.5_21006.1_g00001.1, Sme2.5_05167.1_g00002.1, Sme2.5_07055.1_g00014.1, Sme2.5_01425.1_g00007.1, Sme2.5_09137.1_g00001.1, Sme2.5_02537.1_g00001.1, Sme2.5_01428.1_g00005.1, Sme2.5_03061.1_g00001.1, Sme2.5_09580.1_g00001.1, Sme2.5_00722.1_g00004.1, Sme2.5_00268.1_g00007.1, Sme2.5_00918.1_g00002.1, Sme2.5_00622.1_g00019.1,
Sme2.5_03585.1_g00006.1, Sme2.5_00617.1_g00006.1, Sme2.5_04908.1_g00006.1, Sme2.5_01364.1_g00001.1, Sme2.5_02845.1_g00013.1, Sme2.5_09041.1_g00002.1, Sme2.5_04220.1_g00001.1, Sme2.5_00388.1_g00016.1, Sme2.5_11981.1_g00001.1, Sme2.5_09403.1_g00001.1, Sme2.5_21511.1_g00001.1, Sme2.5_15808.1_g00001.1, Sme2.5_08510.1_g00004.1, Sme2.5_00429.1_g00007.1, Sme2.5_05262.1_g00005.1, Sme2.5_24538.1_g00003.1, Sme2.5_06455.1_g00003.1, Sme2.5_10494.1_g00002.1, Sme2.5_02057.1_g00010.1, Sme2.5_00328.1_g00014.1, Sme2.5_14807.1_g00003.1, Sme2.5_04582.1_g00003.1, Sme2.5_02150.1_g00007.1, Sme2.5_00562.1_g00016.1, Sme2.5_03638.1_g00008.1,
Sme2.5_04290.1_g00002.1, Sme2.5_22759.1_g00001.1, Sme2.5_16073.1_g00001.1, Sme2.5_13156.1_g00001.1, Sme2.5_07485.1_g00002.1, Sme2.5_03244.1_g00008.1, Sme2.5_16396.1_g00001.1, Sme2.5_00928.1_g00018.1, Sme2.5_01412.1_g00015.1, Sme2.5_04736.1_g00002.1, Sme2.5_02422.1_g00004.1, Sme2.5_07134.1_g00001.1, Sme2.5_16619.1_g00002.1, Sme2.5_07057.1_g00002.1, Sme2.5_07369.1_g00003.1, Sme2.5_10517.1_g00001.1, Sme2.5_00693.1_g00007.1, Sme2.5_00779.1_g00015.1, Sme2.5_00654.1_g00014.1, Sme2.5_14475.1_g00002.1, Sme2.5_06331.1_g00001.1, Sme2.5_03518.1_g00001.1, Sme2.5_00068.1_g00004.1, Sme2.5_04226.1_g00006.1, Sme2.5_03053.1_g00006.1,
Sme2.5_01566.1_g00008.1, Sme2.5_11620.1_g00001.1, Sme2.5_01798.1_g00013.1, Sme2.5_13638.1_g00001.1, Sme2.5_00005.1_g00019.1, Sme2.5_01249.1_g00005.1, Sme2.5_00100.1_g00016.1, Sme2.5_03391.1_g00001.1, Sme2.5_02977.1_g00007.1, Sme2.5_07658.1_g00001.1, Sme2.5_00858.1_g00003.1, Sme2.5_02064.1_g00001.1, Sme2.5_04060.1_g00005.1, Sme2.5_04094.1_g00001.1, Sme2.5_04750.1_g00003.1, Sme2.5_11088.1_g00001.1, Sme2.5_01797.1_g00009.1, Sme2.5_01694.1_g00011.1, Sme2.5_11947.1_g00001.1, Sme2.5_01117.1_g00011.1, Sme2.5_05735.1_g00005.1, Sme2.5_20072.1_g00001.1, Sme2.5_07463.1_g00005.1, Sme2.5_02823.1_g00006.1, Sme2.5_13034.1_g00001.1,
Sme2.5_00081.1_g00023.1, Sme2.5_02022.1_g00002.1, Sme2.5_00002.1_g00028.1, Sme2.5_10451.1_g00002.1, Sme2.5_04799.1_g00005.1, Sme2.5_00852.1_g00003.1, Sme2.5_00824.1_g00011.1, Sme2.5_04140.1_g00004.1, Sme2.5_00316.1_g00016.1, Sme2.5_01802.1_g00003.1, Sme2.5_03109.1_g00001.1, Sme2.5_02276.1_g00006.1, Sme2.5_03877.1_g00004.1, Sme2.5_18598.1_g00001.1, Sme2.5_04082.1_g00003.1, Sme2.5_00420.1_g00001.1, Sme2.5_09276.1_g00004.1, Sme2.5_01185.1_g00004.1, Sme2.5_09656.1_g00002.1, Sme2.5_00603.1_g00021.1, Sme2.5_12054.1_g00004.1, Sme2.5_10467.1_g00004.1, Sme2.5_29132.1_g00001.1, Sme2.5_02730.1_g00002.1, Sme2.5_02267.1_g00002.1,
Sme2.5_00454.1_g00012.1, Sme2.5_02609.1_g00005.1, Sme2.5_01855.1_g00002.1, Sme2.5_01664.1_g00010.1, Sme2.5_00328.1_g00008.1, Sme2.5_03380.1_g00008.1, Sme2.5_14649.1_g00001.1, Sme2.5_13252.1_g00004.1, Sme2.5_03110.1_g00012.1, Sme2.5_04308.1_g00002.1, Sme2.5_02796.1_g00009.1, Sme2.5_04229.1_g00006.1, Sme2.5_00216.1_g00017.1, Sme2.5_00546.1_g00002.1, Sme2.5_02554.1_g00004.1, Sme2.5_02689.1_g00005.1, Sme2.5_01626.1_g00007.1, Sme2.5_03706.1_g00010.1, Sme2.5_07882.1_g00003.1, Sme2.5_21329.1_g00001.1, Sme2.5_04954.1_g00001.1, Sme2.5_13413.1_g00001.1, Sme2.5_02753.1_g00001.1, Sme2.5_00344.1_g00005.1, Sme2.5_24727.1_g00001.1,
Sme2.5_09826.1_g00002.1, Sme2.5_03037.1_g00006.1, Sme2.5_00524.1_g00009.1, Sme2.5_01003.1_g00004.1, Sme2.5_01702.1_g00004.1, Sme2.5_01380.1_g00001.1, Sme2.5_17192.1_g00001.1, Sme2.5_00319.1_g00010.1, Sme2.5_00942.1_g00010.1, Sme2.5_04063.1_g00004.1, Sme2.5_09772.1_g00002.1, Sme2.5_05899.1_g00005.1, Sme2.5_02734.1_g00002.1, Sme2.5_01386.1_g00008.1, Sme2.5_08826.1_g00004.1, Sme2.5_18505.1_g00001.1, Sme2.5_15858.1_g00001.1, Sme2.5_01341.1_g00002.1, Sme2.5_00621.1_g00013.1, Sme2.5_00203.1_g00008.1, Sme2.5_14243.1_g00001.1, Sme2.5_00806.1_g00006.1, Sme2.5_13987.1_g00003.1, Sme2.5_01854.1_g00003.1, Sme2.5_27751.1_g00001.1,
Sme2.5_02819.1_g00004.1, Sme2.5_16724.1_g00002.1, Sme2.5_02387.1_g00004.1, Sme2.5_09425.1_g00001.1, Sme2.5_00065.1_g00006.1, Sme2.5_00503.1_g00014.1, Sme2.5_03080.1_g00003.1, Sme2.5_08479.1_g00003.1, Sme2.5_01216.1_g00016.1, Sme2.5_09308.1_g00004.1, Sme2.5_07130.1_g00005.1, Sme2.5_05262.1_g00002.1, Sme2.5_06684.1_g00002.1, Sme2.5_13856.1_g00002.1, Sme2.5_02499.1_g00003.1, Sme2.5_05593.1_g00001.1, Sme2.5_06231.1_g00002.1, Sme2.5_01710.1_g00010.1, Sme2.5_08564.1_g00001.1, Sme2.5_01596.1_g00006.1, Sme2.5_00235.1_g00007.1, Sme2.5_27179.1_g00001.1, Sme2.5_03157.1_g00005.1, Sme2.5_08786.1_g00001.1, Sme2.5_00890.1_g00006.1,
Sme2.5_00574.1_g00011.1, Sme2.5_00136.1_g00011.1, Sme2.5_13749.1_g00002.1, Sme2.5_09418.1_g00003.1, Sme2.5_15407.1_g00002.1, Sme2.5_02738.1_g00005.1, Sme2.5_17890.1_g00001.1, Sme2.5_02103.1_g00009.1, Sme2.5_28919.1_g00001.1, Sme2.5_00269.1_g00008.1, Sme2.5_00248.1_g00003.1, Sme2.5_00182.1_g00029.1, Sme2.5_00011.1_g00024.1, Sme2.5_03611.1_g00001.1, Sme2.5_07544.1_g00003.1, Sme2.5_03759.1_g00007.1, Sme2.5_05095.1_g00003.1, Sme2.5_15188.1_g00001.1, Sme2.5_12699.1_g00004.1, Sme2.5_01219.1_g00011.1, Sme2.5_06361.1_g00003.1, Sme2.5_01395.1_g00010.1, Sme2.5_08492.1_g00002.1, Sme2.5_16437.1_g00002.1, Sme2.5_00206.1_g00006.1,
Sme2.5_05946.1_g00003.1, Sme2.5_06089.1_g00003.1, Sme2.5_00173.1_g00018.1, Sme2.5_06831.1_g00004.1, Sme2.5_00851.1_g00013.1, Sme2.5_02763.1_g00004.1, Sme2.5_02547.1_g00003.1, Sme2.5_03197.1_g00007.1, Sme2.5_15679.1_g00001.1, Sme2.5_16526.1_g00002.1, Sme2.5_09269.1_g00002.1, Sme2.5_10391.1_g00001.1, Sme2.5_02115.1_g00010.1, Sme2.5_01027.1_g00008.1, Sme2.5_00245.1_g00007.1, Sme2.5_25638.1_g00001.1, Sme2.5_06268.1_g00003.1, Sme2.5_04703.1_g00003.1, Sme2.5_17282.1_g00001.1, Sme2.5_03615.1_g00005.1, Sme2.5_00919.1_g00001.1, Sme2.5_04352.1_g00001.1, Sme2.5_00017.1_g00026.1, Sme2.5_05827.1_g00001.1, Sme2.5_04929.1_g00005.1,
Sme2.5_05694.1_g00001.1, Sme2.5_00001.1_g00054.1, Sme2.5_18358.1_g00002.1, Sme2.5_04281.1_g00003.1, Sme2.5_01649.1_g00014.1, Sme2.5_08224.1_g00002.1, Sme2.5_00262.1_g00017.1, Sme2.5_01667.1_g00018.1, Sme2.5_11506.1_g00005.1, Sme2.5_00698.1_g00002.1, Sme2.5_06210.1_g00002.1, Sme2.5_18210.1_g00002.1, Sme2.5_08821.1_g00005.1, Sme2.5_02831.1_g00011.1, Sme2.5_02226.1_g00006.1, Sme2.5_18009.1_g00001.1, Sme2.5_01723.1_g00005.1, Sme2.5_00523.1_g00001.1, Sme2.5_30341.1_g00001.1, Sme2.5_03468.1_g00007.1, Sme2.5_04726.1_g00003.1, Sme2.5_05211.1_g00004.1, Sme2.5_03141.1_g00013.1, Sme2.5_04791.1_g00002.1, Sme2.5_08816.1_g00004.1,
Sme2.5_15261.1_g00002.1, Sme2.5_02201.1_g00004.1, Sme2.5_05618.1_g00001.1, Sme2.5_13845.1_g00002.1, Sme2.5_02330.1_g00004.1, Sme2.5_10602.1_g00004.1, Sme2.5_00511.1_g00010.1, Sme2.5_05821.1_g00001.1, Sme2.5_21270.1_g00002.1, Sme2.5_00010.1_g00023.1, Sme2.5_00117.1_g00008.1, Sme2.5_03282.1_g00004.1, Sme2.5_09014.1_g00002.1, Sme2.5_20631.1_g00002.1, Sme2.5_00268.1_g00006.1, Sme2.5_00004.1_g00028.1, Sme2.5_11295.1_g00001.1, Sme2.5_02248.1_g00002.1, Sme2.5_16362.1_g00001.1, Sme2.5_08564.1_g00003.1, Sme2.5_02618.1_g00004.1, Sme2.5_00823.1_g00020.1, Sme2.5_08802.1_g00001.1, Sme2.5_05872.1_g00004.1, Sme2.5_03314.1_g00013.1,
Sme2.5_13874.1_g00002.1, Sme2.5_05555.1_g00004.1, Sme2.5_00335.1_g00002.1, Sme2.5_11416.1_g00003.1, Sme2.5_04155.1_g00001.1, Sme2.5_07445.1_g00002.1, Sme2.5_18109.1_g00001.1, Sme2.5_03802.1_g00005.1, Sme2.5_07925.1_g00004.1, Sme2.5_13987.1_g00006.1, Sme2.5_03568.1_g00001.1, Sme2.5_30953.1_g00001.1, Sme2.5_02398.1_g00009.1, Sme2.5_02951.1_g00008.1, Sme2.5_03265.1_g00004.1, Sme2.5_07038.1_g00004.1, Sme2.5_13768.1_g00002.1, Sme2.5_02937.1_g00002.1, Sme2.5_00497.1_g00001.1, Sme2.5_02190.1_g00008.1, Sme2.5_12384.1_g00004.1, Sme2.5_05627.1_g00002.1, Sme2.5_03383.1_g00004.1, Sme2.5_16683.1_g00001.1, Sme2.5_19172.1_g00001.1,
Sme2.5_01602.1_g00002.1, Sme2.5_01111.1_g00002.1, Sme2.5_01339.1_g00006.1, Sme2.5_00681.1_g00016.1, Sme2.5_03016.1_g00007.1, Sme2.5_29122.1_g00001.1, Sme2.5_04294.1_g00001.1, Sme2.5_03449.1_g00006.1, Sme2.5_17057.1_g00001.1, Sme2.5_00835.1_g00007.1, Sme2.5_10525.1_g00004.1, Sme2.5_13039.1_g00001.1, Sme2.5_00884.1_g00011.1, Sme2.5_21409.1_g00002.1, Sme2.5_07588.1_g00001.1, Sme2.5_02630.1_g00009.1, Sme2.5_16150.1_g00001.1, Sme2.5_00003.1_g00049.1, Sme2.5_04234.1_g00001.1, Sme2.5_02513.1_g00005.1, Sme2.5_13987.1_g00001.1, Sme2.5_07427.1_g00002.1, Sme2.5_07711.1_g00003.1, Sme2.5_01735.1_g00007.1, Sme2.5_18190.1_g00001.1,
Sme2.5_10857.1_g00002.1, Sme2.5_04515.1_g00001.1, Sme2.5_15696.1_g00002.1, Sme2.5_00439.1_g00007.1, Sme2.5_07259.1_g00004.1, Sme2.5_03520.1_g00002.1, Sme2.5_00323.1_g00001.1, Sme2.5_17749.1_g00006.1, Sme2.5_08952.1_g00001.1, Sme2.5_08755.1_g00003.1, Sme2.5_03228.1_g00003.1, Sme2.5_00029.1_g00012.1, Sme2.5_06293.1_g00008.1, Sme2.5_01785.1_g00007.1, Sme2.5_02273.1_g00001.1, Sme2.5_02851.1_g00003.1, Sme2.5_00058.1_g00025.1, Sme2.5_02210.1_g00007.1, Sme2.5_01069.1_g00010.1, Sme2.5_00662.1_g00009.1, Sme2.5_06715.1_g00006.1, Sme2.5_05552.1_g00003.1, Sme2.5_00888.1_g00007.1, Sme2.5_02663.1_g00002.1, Sme2.5_10649.1_g00003.1,
Sme2.5_04356.1_g00003.1, Sme2.5_00035.1_g00007.1, Sme2.5_00502.1_g00001.1, Sme2.5_00652.1_g00016.1, Sme2.5_02831.1_g00001.1, Sme2.5_15628.1_g00003.1, Sme2.5_02474.1_g00001.1, Sme2.5_01193.1_g00012.1, Sme2.5_00041.1_g00030.1, Sme2.5_00565.1_g00007.1, Sme2.5_00422.1_g00026.1, Sme2.5_16806.1_g00001.1, Sme2.5_00060.1_g00026.1, Sme2.5_06958.1_g00002.1, Sme2.5_02317.1_g00008.1, Sme2.5_11494.1_g00001.1, Sme2.5_06441.1_g00003.1, Sme2.5_00325.1_g00006.1, Sme2.5_02873.1_g00005.1, Sme2.5_11703.1_g00002.1, Sme2.5_15865.1_g00001.1, Sme2.5_12031.1_g00006.1, Sme2.5_12038.1_g00003.1, Sme2.5_03078.1_g00008.1, Sme2.5_02995.1_g00004.1,
Sme2.5_00892.1_g00006.1, Sme2.5_15362.1_g00001.1, Sme2.5_00027.1_g00020.1, Sme2.5_12383.1_g00001.1, Sme2.5_07397.1_g00003.1, Sme2.5_01629.1_g00003.1, Sme2.5_11850.1_g00002.1, Sme2.5_00866.1_g00015.1, Sme2.5_10794.1_g00002.1, Sme2.5_02273.1_g00009.1, Sme2.5_02572.1_g00002.1, Sme2.5_10898.1_g00001.1, Sme2.5_27928.1_g00001.1, Sme2.5_25270.1_g00001.1, Sme2.5_04124.1_g00006.1, Sme2.5_13967.1_g00001.1, Sme2.5_00213.1_g00002.1, Sme2.5_03474.1_g00004.1, Sme2.5_09887.1_g00002.1, Sme2.5_14287.1_g00001.1, Sme2.5_00017.1_g00050.1, Sme2.5_00675.1_g00014.1, Sme2.5_07797.1_g00001.1, Sme2.5_00287.1_g00010.1, Sme2.5_01611.1_g00003.1,
Sme2.5_11616.1_g00001.1, Sme2.5_00662.1_g00001.1, Sme2.5_06130.1_g00002.1, Sme2.5_05962.1_g00002.1, Sme2.5_02482.1_g00001.1, Sme2.5_04303.1_g00005.1, Sme2.5_02130.1_g00010.1, Sme2.5_00434.1_g00010.1, Sme2.5_00156.1_g00020.1, Sme2.5_02364.1_g00008.1, Sme2.5_10391.1_g00006.1, Sme2.5_00647.1_g00005.1, Sme2.5_00569.1_g00002.1, Sme2.5_00519.1_g00014.1, Sme2.5_01708.1_g00010.1, Sme2.5_02960.1_g00002.1, Sme2.5_01928.1_g00013.1, Sme2.5_21048.1_g00001.1, Sme2.5_03604.1_g00005.1, Sme2.5_01847.1_g00008.1, Sme2.5_01342.1_g00014.1, Sme2.5_11213.1_g00002.1, Sme2.5_04289.1_g00002.1, Sme2.5_10541.1_g00001.1, Sme2.5_03404.1_g00006.1,
Sme2.5_14827.1_g00001.1, Sme2.5_02953.1_g00004.1, Sme2.5_03130.1_g00007.1, Sme2.5_06419.1_g00003.1, Sme2.5_04919.1_g00004.1, Sme2.5_02275.1_g00004.1, Sme2.5_01991.1_g00008.1, Sme2.5_05467.1_g00003.1, Sme2.5_15036.1_g00001.1, Sme2.5_01216.1_g00018.1, Sme2.5_03668.1_g00005.1, Sme2.5_09019.1_g00004.1, Sme2.5_00488.1_g00029.1, Sme2.5_05234.1_g00003.1, Sme2.5_18199.1_g00001.1, Sme2.5_29642.1_g00001.1, Sme2.5_06699.1_g00005.1, Sme2.5_00984.1_g00008.1, Sme2.5_03877.1_g00007.1, Sme2.5_06385.1_g00006.1, Sme2.5_01584.1_g00002.1, Sme2.5_15198.1_g00003.1, Sme2.5_00121.1_g00012.1, Sme2.5_02977.1_g00006.1, Sme2.5_08390.1_g00002.1,
Sme2.5_00588.1_g00005.1, Sme2.5_00770.1_g00005.1, Sme2.5_12126.1_g00003.1, Sme2.5_00937.1_g00013.1, Sme2.5_16060.1_g00001.1, Sme2.5_02713.1_g00008.1, Sme2.5_09027.1_g00001.1, Sme2.5_05023.1_g00003.1, Sme2.5_08203.1_g00002.1, Sme2.5_00954.1_g00007.1, Sme2.5_08186.1_g00003.1, Sme2.5_01816.1_g00005.1, Sme2.5_28812.1_g00001.1, Sme2.5_05703.1_g00003.1, Sme2.5_00861.1_g00005.1, Sme2.5_08973.1_g00005.1, Sme2.5_02301.1_g00004.1, Sme2.5_02289.1_g00008.1, Sme2.5_01545.1_g00001.1, Sme2.5_05222.1_g00006.1, Sme2.5_10649.1_g00004.1, Sme2.5_00720.1_g00003.1, Sme2.5_25958.1_g00001.1, Sme2.5_27506.1_g00001.1, Sme2.5_01151.1_g00011.1,
Sme2.5_02488.1_g00004.1, Sme2.5_17932.1_g00001.1, Sme2.5_13094.1_g00001.1, Sme2.5_02424.1_g00001.1, Sme2.5_09780.1_g00002.1, Sme2.5_01178.1_g00008.1, Sme2.5_06183.1_g00002.1, Sme2.5_00023.1_g00023.1, Sme2.5_00440.1_g00002.1, Sme2.5_08774.1_g00001.1, Sme2.5_00077.1_g00025.1, Sme2.5_00057.1_g00021.1, Sme2.5_14326.1_g00002.1, Sme2.5_13361.1_g00002.1, Sme2.5_00280.1_g00017.1, Sme2.5_03152.1_g00001.1, Sme2.5_11357.1_g00004.1, Sme2.5_11836.1_g00001.1, Sme2.5_01786.1_g00006.1, Sme2.5_00286.1_g00015.1, Sme2.5_00093.1_g00007.1, Sme2.5_00680.1_g00007.1, Sme2.5_01809.1_g00005.1, Sme2.5_02091.1_g00001.1, Sme2.5_08952.1_g00002.1,
Sme2.5_06949.1_g00001.1, Sme2.5_03950.1_g00005.1, Sme2.5_03159.1_g00006.1, Sme2.5_02304.1_g00006.1, Sme2.5_00999.1_g00014.1, Sme2.5_00036.1_g00028.1, Sme2.5_04918.1_g00004.1, Sme2.5_24070.1_g00001.1, Sme2.5_09913.1_g00001.1, Sme2.5_04145.1_g00001.1, Sme2.5_08804.1_g00003.1, Sme2.5_08809.1_g00006.1, Sme2.5_15592.1_g00002.1, Sme2.5_00825.1_g00002.1, Sme2.5_02393.1_g00004.1, Sme2.5_02102.1_g00002.1, Sme2.5_03071.1_g00008.1, Sme2.5_00935.1_g00010.1, Sme2.5_02012.1_g00007.1, Sme2.5_00367.1_g00004.1, Sme2.5_00228.1_g00001.1, Sme2.5_00068.1_g00018.1, Sme2.5_00984.1_g00010.1, Sme2.5_00583.1_g00001.1, Sme2.5_04409.1_g00002.1,
Sme2.5_03219.1_g00003.1, Sme2.5_02093.1_g00004.1, Sme2.5_11943.1_g00004.1, Sme2.5_09445.1_g00003.1, Sme2.5_03884.1_g00003.1, Sme2.5_18799.1_g00001.1, Sme2.5_00020.1_g00003.1, Sme2.5_23441.1_g00001.1, Sme2.5_06599.1_g00002.1, Sme2.5_06330.1_g00002.1, Sme2.5_04902.1_g00002.1, Sme2.5_00679.1_g00011.1, Sme2.5_02513.1_g00003.1, Sme2.5_03680.1_g00002.1, Sme2.5_00453.1_g00002.1, Sme2.5_01167.1_g00005.1, Sme2.5_04083.1_g00002.1, Sme2.5_00789.1_g00005.1, Sme2.5_00997.1_g00008.1, Sme2.5_03491.1_g00009.1, Sme2.5_01588.1_g00008.1, Sme2.5_06855.1_g00002.1, Sme2.5_01283.1_g00004.1, Sme2.5_18790.1_g00002.1, Sme2.5_29522.1_g00001.1,
Sme2.5_00646.1_g00002.1, Sme2.5_01212.1_g00001.1, Sme2.5_07914.1_g00002.1, Sme2.5_00045.1_g00002.1, Sme2.5_05419.1_g00001.1, Sme2.5_01603.1_g00002.1, Sme2.5_10344.1_g00002.1, Sme2.5_07595.1_g00002.1, Sme2.5_01958.1_g00005.1, Sme2.5_03875.1_g00004.1, Sme2.5_01279.1_g00009.1, Sme2.5_02043.1_g00004.1, Sme2.5_20563.1_g00001.1, Sme2.5_01206.1_g00009.1, Sme2.5_01690.1_g00008.1, Sme2.5_05596.1_g00002.1, Sme2.5_01892.1_g00003.1, Sme2.5_02573.1_g00004.1, Sme2.5_09860.1_g00002.1, Sme2.5_04075.1_g00004.1, Sme2.5_01648.1_g00010.1, Sme2.5_01498.1_g00001.1, Sme2.5_13063.1_g00001.1, Sme2.5_04312.1_g00005.1, Sme2.5_18208.1_g00001.1,
Sme2.5_01841.1_g00007.1, Sme2.5_02458.1_g00009.1, Sme2.5_01834.1_g00004.1, Sme2.5_08788.1_g00003.1, Sme2.5_01370.1_g00001.1, Sme2.5_17574.1_g00001.1, Sme2.5_02085.1_g00005.1, Sme2.5_04125.1_g00001.1, Sme2.5_08962.1_g00001.1, Sme2.5_00370.1_g00018.1, Sme2.5_10106.1_g00002.1, Sme2.5_26636.1_g00001.1, Sme2.5_02117.1_g00001.1, Sme2.5_03173.1_g00005.1, Sme2.5_01036.1_g00007.1, Sme2.5_00489.1_g00011.1, Sme2.5_03775.1_g00007.1, Sme2.5_03935.1_g00003.1

Regulon: Sme2.5_03707.1_g00008.1 targets
